Pathway: Valine, leucine and isoleucine biosynthesis - Caminicella sporogenes
KEGG pathway cspo00290
Organism: Caminicella sporogenes (Prokaryotes > Bacteria > Clostridia > Caminicella)
The steps and any description are KEGG's general ones. This genome's genes are matched to them by orthology.
Class: Metabolism > Amino acid metabolism

Reactions
3-Methyl-2-oxobutanoic acid => L-Valine. L-Valine + 2-Oxoglutarate <=> 3-Methyl-2-oxobutanoic acid + L-Glutamate (R01214, EC 2.6.1.42). Catalysed by branched-chain amino acid aminotransferase: QNI18_01315.
(S)-3-Methyl-2-oxopentanoic acid => L-Isoleucine. L-Isoleucine + 2-Oxoglutarate <=> (S)-3-Methyl-2-oxopentanoic acid + L-Glutamate (R02199, EC 2.6.1.42). Catalysed by branched-chain amino acid aminotransferase: QNI18_01315.
L-Leucine <=> 4-Methyl-2-oxopentanoate. L-Leucine + 2-Oxoglutarate <=> 4-Methyl-2-oxopentanoate + L-Glutamate (R01090, EC 2.6.1.42). Catalysed by branched-chain amino acid aminotransferase: QNI18_01315.
